Ergothioneine biosynthesis in Streptomyces qaidamensis

Class: Amino-acid biosynthesis. Proteins placed by automatic annotation (unreviewed entries).

Member: glutamate--cysteine ligase (EC 6.3.2.2). Genes: egtA (A4E84_35875, A0A143CAE7)
  L-cysteine + L-glutamate + ATP = gamma-L-glutamyl-L-cysteine + ADP + phosphate + H(+) [RHEA:13285]
Member: L-histidine N(alpha)-methyltransferase (EC 2.1.1.44). Genes: egtD (A4E84_35860, A0A143CAC6)
  L-histidine + 3 S-adenosyl-L-methionine = hercynine + 3 S-adenosyl-L-homocysteine + 3 H(+) [RHEA:38471]
Member: gamma-glutamyl hercynylcysteine S-oxide synthase (EC 1.14.99.50). Genes: egtB (A4E84_35870, A0A143CAD0)
  gamma-L-glutamyl-L-cysteine + hercynine + O2 = gamma-L-glutamyl-hercynylcysteine S-oxide + H2O [RHEA:42672]
Member: gamma-glutamyl hercynylcysteine S-oxide hydrolase (EC 3.5.1.118). Genes: egtC (A4E84_35865, A0A143CAD5)
  gamma-L-glutamyl-hercynylcysteine S-oxide + H2O = S-(hercyn-2-yl)-L-cysteine S-oxide + L-glutamate [RHEA:42684]
